pyruvate fermentation to (S)-lactate

Organism: Zea mays Il14H
Source: MaizeGDB_E2P2_Il14H E2P2 pathway table (computationally predicted pathway/genome database)

Reactions in order:
1. pyruvate + NADH + H+ <=> (S)-lactate + NAD+ (EC 1.1.1.27; L-LACTATE-DEHYDROGENASE-RXN)
   enzyme: L-lactate dehydrogenase, encoded by Zm00028ab235840, Zm00028ab235850

Genes (2): Zm00028ab235840, Zm00028ab235850

Identifier: PWY-5481
Synonyms: pyruvic acid fermentation to L-lactic acid
Pathway class: Pyruvate Fermentation to Lactate
Evidence in the reference record: computational

Summary (from the reference record of this pathway):
Pyruvate, the final product of glycolysis, is often converted to lactate in the absence of oxygen. The reaction helps the organism alleviate excess of reducing power in the form of NADH. The enzyme catalyzing this reaction, lactate dehydrogenase, is found in most organisms, including both prokaryotes and eukaryotes. Although there is evidence for protein with similarity to lactate dehydrogenase in Arabidopsis, the biochemical activity and biological importance of this enzyme has not been characterized in this species. But, there is evidence that lactose dehydrogenase transcripts are up-regulated in other plant species, such as tomato, under anoxic conditions. An accompanying rise in lactate dehydrogenase activity occurs under these conditions [PMID 9426593]. pyruvate, the final product of glycolysis, is often converted to lactate in the absence of oxygen. The reaction helps the organism alleviate excess of reducing power in the form of NADH. The enzyme catalyzing this reaction, lactate dehydrogenase, is found in most organisms, including both prokaryotes and eukaryotes.
